A KEGG organism pathway
Organism: Gottfriedia acidiceleris (Prokaryotes > Bacteria > Bacilli > Gottfriedia)
Derived from the reference map by orthology, which does not show that the pathway is active here.

Reaction sequence 1 (genes listed for only part of it)
Step 1: L-Glutamate => 4-Aminobutanoate. Reaction R00261. No gene is listed for this step.
Step 2: 4-Aminobutanoate <=> Succinate semialdehyde. 4-Aminobutanoate + 2-Oxoglutarate <=> Succinate semialdehyde + L-Glutamate (R01648, EC 2.6.1.19). Catalysed by 4-aminobutyrate aminotransferase: MY490_07990, MY490_11335; 4-aminobutyrate aminotransferase / (S)-3-amino-2-methylpropionate transaminase / 5-aminovalerate transaminase: gabT (MY490_01940), gabT (MY490_12690).
Step 3: Succinate semialdehyde => Succinate. Succinate semialdehyde + NAD+ + H2O <=> Succinate + NADH + H+ (R00713, EC 1.2.1.16). Catalysed by succinate-semialdehyde dehydrogenase / glutarate-semialdehyde dehydrogenase: MY490_01945. Alternatively: Succinate semialdehyde + NADP+ + H2O <=> Succinate + NADPH + H+ (R00714, EC 1.2.1.16, 1.2.1.79). Catalysed by succinate-semialdehyde dehydrogenase / glutarate-semialdehyde dehydrogenase: MY490_01945.

Further reactions
L-Glutamate <=> Ammonia + 2-Oxoglutarate. L-Glutamate + NAD+ + H2O <=> 2-Oxoglutarate + Ammonia + NADH + H+ (R00243, EC 1.4.1.2). Catalysed by glutamate dehydrogenase: MY490_01910, MY490_02185, MY490_08985.
L-Glutamate <=> Ammonia + 2-Oxoglutarate. L-Glutamate + NADP+ + H2O <=> 2-Oxoglutarate + Ammonia + NADPH + H+ (R00248, EC 1.4.1.13). Catalysed by glutamate synthase (NADPH) large chain: MY490_03320.
L-Glutamine + 2-Oxoglutarate => L-Glutamate. 2 L-Glutamate + NADP+ <=> L-Glutamine + 2-Oxoglutarate + NADPH + H+ (R00114, EC 1.4.1.13). Catalysed by glutamate synthase (NADPH) large chain: MY490_03320.
L-Glutamate => L-Glutamine. ATP + L-Glutamate + Ammonia <=> ADP + Orthophosphate + L-Glutamine (R00253, EC 6.3.1.2). Catalysed by glutamine synthetase: glnA (MY490_13365), MY490_13370.
L-Glutamine => Ammonia + L-Glutamate. L-Glutamine + H2O <=> L-Glutamate + Ammonia (R00256, EC 3.5.1.2, 6.3.5.5). Catalysed by glutaminase: glsA (MY490_03180); carbamoyl-phosphate synthase large subunit: carB (MY490_15000); carbamoyl-phosphate synthase small subunit: MY490_15005; phosphoribosylformylglycinamidine synthase subunit PurQ / glutaminase: purQ (MY490_01640).
L-Glutamine => Carbamoyl phosphate. 2 ATP + L-Glutamine + HCO3- + H2O <=> 2 ADP + Orthophosphate + L-Glutamate + Carbamoyl phosphate (R00575, EC 6.3.5.5). Catalysed by carbamoyl-phosphate synthase large subunit: carB; carbamoyl-phosphate synthase small subunit: MY490_15005.
2-Oxoglutaramate => 2-Oxoglutarate. 2-Oxoglutaramate + H2O <=> 2-Oxoglutarate + Ammonia (R00269, EC 3.5.1.3). Catalysed by omega-amidase: MY490_13390.
L-Glutamine => D-Glucosamine 6-phosphate. L-Glutamine + D-Fructose 6-phosphate <=> L-Glutamate + D-Glucosamine 6-phosphate (R00768, EC 2.6.1.16). Catalysed by glutamine---fructose-6-phosphate transaminase (isomerizing): glmS (MY490_01030).
L-Glutamine => 5-Phosphoribosylamine. 5-Phosphoribosylamine + Diphosphate + L-Glutamate <=> L-Glutamine + 5-Phospho-alpha-D-ribose 1-diphosphate + H2O (R01072, EC 2.4.2.14). Catalysed by amidophosphoribosyltransferase: purF (MY490_01650).
(S)-1-Pyrroline-5-carboxylate <=> L-Glutamate. (S)-1-Pyrroline-5-carboxylate + NAD+ + 2 H2O <=> L-Glutamate + NADH + H+ (R00707, EC 1.2.1.88). Catalysed by 1-pyrroline-5-carboxylate dehydrogenase: pruA (MY490_01700).
(S)-1-Pyrroline-5-carboxylate <=> L-Glutamate. (S)-1-Pyrroline-5-carboxylate + NADP+ + 2 H2O <=> L-Glutamate + NADPH + H+ (R00708, EC 1.2.1.88). Catalysed by 1-pyrroline-5-carboxylate dehydrogenase: pruA.
Pyruvate => L-Alanine. L-Alanine + NAD+ + H2O <=> Pyruvate + Ammonia + NADH + H+ (R00396, EC 1.4.1.1). Catalysed by alanine dehydrogenase: ald (MY490_04460).
2-Oxosuccinamate => Oxaloacetate. 2-Oxosuccinamate + H2O <=> Oxaloacetate + Ammonia (R00348, EC 3.5.1.3). Catalysed by omega-amidase: MY490_13390.
L-Aspartate <=> Oxaloacetate. L-Aspartate + 2-Oxoglutarate <=> Oxaloacetate + L-Glutamate (R00355, EC 2.6.1.1). Catalysed by aspartate aminotransferase: MY490_09220.
L-Aspartate => Oxaloacetate. L-Aspartate + H2O + Oxygen <=> Oxaloacetate + Ammonia + Hydrogen peroxide (R00357, EC 1.4.3.16, 1.4.3.2). Catalysed by L-aspartate oxidase: nadB (MY490_05395); L-amino-acid oxidase: MY490_17690, MY490_19920.
L-Aspartate => L-Asparagine. ATP + L-Aspartate + Ammonia <=> AMP + Diphosphate + L-Asparagine (R00483, EC 6.3.1.1). Catalysed by aspartate--ammonia ligase: asnA (MY490_02745).
L-Asparagine => L-Aspartate. L-Asparagine + H2O <=> L-Aspartate + Ammonia (R00485, EC 3.5.1.1). Catalysed by L-asparaginase: MY490_09000.
L-Aspartate => Fumarate. L-Aspartate <=> Fumarate + Ammonia (R00490, EC 4.3.1.1). Catalysed by aspartate ammonia-lyase: aspA (MY490_00885).
L-Aspartate <=> L-Asparagine. ATP + L-Aspartate + L-Glutamine + H2O <=> AMP + Diphosphate + L-Asparagine + L-Glutamate (R00578, EC 6.3.5.4). Catalysed by asparagine synthase (glutamine-hydrolysing): asnB (MY490_16945).
L-Aspartate => N6-(1,2-Dicarboxyethyl)-AMP. GTP + IMP + L-Aspartate <=> GDP + Orthophosphate + N6-(1,2-Dicarboxyethyl)-AMP (R01135, EC 6.3.4.4). Catalysed by adenylosuccinate synthase: MY490_21920.
N6-(1,2-Dicarboxyethyl)-AMP => Fumarate. N6-(1,2-Dicarboxyethyl)-AMP <=> Fumarate + AMP (R01083, EC 4.3.2.2). Catalysed by adenylosuccinate lyase: purB (MY490_01625).
L-Aspartate => N-Carbamoyl-L-aspartate. Carbamoyl phosphate + L-Aspartate <=> Orthophosphate + N-Carbamoyl-L-aspartate (R01397, EC 2.1.3.2). Catalysed by aspartate carbamoyltransferase catalytic subunit: MY490_15015.
L-Aspartate => N-(L-Arginino)succinate. ATP + L-Citrulline + L-Aspartate <=> AMP + Diphosphate + N-(L-Arginino)succinate (R01954, EC 6.3.4.5). Catalysed by argininosuccinate synthase: MY490_17340.
N-(L-Arginino)succinate => Fumarate. N-(L-Arginino)succinate <=> Fumarate + L-Arginine (R01086, EC 4.3.2.1). Catalysed by argininosuccinate lyase: argH (MY490_17335).

This pathway is Alanine, aspartate and glutamate metabolism - Gottfriedia acidiceleris.
KEGG pathway gaj00250
Class: Metabolism > Amino acid metabolism
